Protein translocation > nucleus > nucleocytoplasmic transport > nuclear pore complex (NPC) > outer ring > scaffold nucleoporin (NUP160)
Zostera marina, MapMan bin assignment (PLAZA 5.0)

Identifier: 23.5.1.1.1.1
Parent bin: Protein translocation > nucleus > nucleocytoplasmic transport > nuclear pore complex (NPC) > outer ring

Genes assigned to this bin (2):
- Zosma02g06600
- Zosma469g00050
